Fatty acid oxidation in Homo sapiens (part 2 of 9)
Subsystem of ecHumanGEM (ecModels, model), a genome-scale metabolic model of Homo sapiens. It holds 1387 reactions and 69 genes.

193. Transport of (R)-3-Hydroxybutanoyl Coenzyme A into Cytosol (3HBCOARc)
   (R)-3-hydroxybutanoyl-CoA [mitochondria] -> (R)-3-hydroxybutanoyl-CoA [cytosol]
   Genes: DBI

194. Production of Isovalerylcarnitine (arm) (arm_C50CPT1)
   L-carnitine + isovaleryl-CoA -> pmet_C50CPT1  (cytosol)
   Genes: CPT1A or CPT1C or CPT1B

195. Production of Isovalerylcarnitine (No1) (C50CPT1No1)
   1.4172e-07 prot_P50416 + pmet_C50CPT1 -> CoA + Isovaleryl Carnitine  (cytosol)
   Genes: CPT1A

196. Transport of Isovaleryl Carnitine into the Extra Cellular Space (IVCRNe)
   Isovaleryl Carnitine [cytosol] -> Isovaleryl Carnitine [extracellular]

197. Production of Isovalerylcarnitine (reversible) (arm) (arm_C50CPT1_REV)
   CoA + Isovaleryl Carnitine -> pmet_C50CPT1_REV  (cytosol)
   Genes: CPT1A or CPT1C or CPT1B

198. Production of Isovalerylcarnitine (reversible) (No1) (C50CPT1_REVNo1)
   1.4172e-07 prot_P50416 + pmet_C50CPT1_REV -> L-carnitine + isovaleryl-CoA  (cytosol)
   Genes: CPT1A

199. Production of Tiglylcarnitine (arm) (arm_C51CPT1)
   L-carnitine + tiglyl-CoA -> pmet_C51CPT1  (cytosol)
   Genes: CPT1A or CPT1C or CPT1B

200. Production of Tiglylcarnitine (No1) (C51CPT1No1)
   1.4172e-07 prot_P50416 + pmet_C51CPT1 -> CoA + Tiglyl Carnitine  (cytosol)
   Genes: CPT1A

201. Transport of Tiglyl Carnitine into the Extra Cellular Fluid (TIGCRNe)
   Tiglyl Carnitine [cytosol] -> Tiglyl Carnitine [extracellular]

202. Production of Tiglylcarnitine (reversible) (arm) (arm_C51CPT1_REV)
   CoA + Tiglyl Carnitine -> pmet_C51CPT1_REV  (cytosol)
   Genes: CPT1A or CPT1C or CPT1B

203. Production of Tiglylcarnitine (reversible) (No1) (C51CPT1_REVNo1)
   1.4172e-07 prot_P50416 + pmet_C51CPT1_REV -> L-carnitine + tiglyl-CoA  (cytosol)
   Genes: CPT1A

204. Production of Hexanoylcarnitine (arm) (arm_C60CPT1)
   hexanoyl-CoA + L-carnitine -> pmet_C60CPT1  (cytosol)
   Genes: CPT1A or CPT1C or CPT1B

205. Production of Hexanoylcarnitine (No1) (C60CPT1No1)
   9.1374e-06 prot_P50416 + pmet_C60CPT1 -> CoA + Hexanoyl Carnitine  (cytosol)
   Genes: CPT1A

206. Transport of Hexanoyl Carnitine into the Extra Cellular Fluid (C6CRNe)
   Hexanoyl Carnitine [cytosol] -> Hexanoyl Carnitine [extracellular]

207. Production of Hexanoylcarnitine (reversible) (arm) (arm_C60CPT1_REV)
   CoA + Hexanoyl Carnitine -> pmet_C60CPT1_REV  (cytosol)
   Genes: CPT1A or CPT1C or CPT1B

208. Production of Hexanoylcarnitine (reversible) (No1) (C60CPT1_REVNo1)
   1.4172e-07 prot_P50416 + pmet_C60CPT1_REV -> hexanoyl-CoA + L-carnitine  (cytosol)
   Genes: CPT1A

209. Acylcoa Hydrolase, Cytosolic (HXCOAc), EC 3.1.2.2
   H2O + hexanoyl-CoA -> CoA + H+ + Hexanoate (N-C6:0)  (cytosol)

210. Acylcoa Hydrolase, Cytosolic (reversible) (HXCOAc_REV), EC 3.1.2.2
   CoA + H+ + Hexanoate (N-C6:0) -> H2O + hexanoyl-CoA  (cytosol)

211. Formation of Hexanoic Acid (CAPROICc)
   H2O + hexanoyl-CoA -> CoA + H+ + hexanoic acid  (cytosol)

212. Formation of 5-Hydroxy-Hexanoate (5OHHEXAc)
   H+ + hexanoic acid + NADPH + O2 -> H2O + NADP+ + 5-Hydroxyhexanoic Acid  (cytosol)

213. Production of Adipoylcarnitine (arm) (arm_C6DCc)
   L-carnitine + Adipoyl Coenzyme A -> pmet_C6DCc  (cytosol)
   Genes: CPT1A or CPT1C or CPT1B

214. Production of Adipoylcarnitine (No1) (C6DCcNo1)
   1.4172e-07 prot_P50416 + pmet_C6DCc -> CoA + Adipoyl Carnitine  (cytosol)
   Genes: CPT1A

215. Transport of Adipoyl Carnitine into the Extra Cellular Fluid (C6DCe)
   Adipoyl Carnitine [cytosol] -> Adipoyl Carnitine [extracellular]

216. Transport of Adipoyl Carnitine into Cytosol (reversible) (C6DCCACT_REV)
   Adipoyl Carnitine [cytosol] -> Adipoyl Carnitine [peroxisome]
   Genes: SLC25A20

217. Transport of Adipoyl Carnitine into Cytosol (C6DCCACT)
   Adipoyl Carnitine [peroxisome] -> Adipoyl Carnitine [cytosol]
   Genes: SLC25A20

218. Production of Adipoylcarnitine (reversible) (arm) (arm_C6DCc_REV)
   CoA + Adipoyl Carnitine -> pmet_C6DCc_REV  (cytosol)
   Genes: CPT1A or CPT1C or CPT1B

219. Production of Adipoylcarnitine (reversible) (No1) (C6DCc_REVNo1)
   1.4172e-07 prot_P50416 + pmet_C6DCc_REV -> L-carnitine + Adipoyl Coenzyme A  (cytosol)
   Genes: CPT1A

220. Production of Ocetenoylcarnitine (arm) (arm_C81CPT1)
   L-carnitine + Octenoyl Coenzyme A -> pmet_C81CPT1  (cytosol)
   Genes: CPT1A or CPT1C or CPT1B

221. Production of Ocetenoylcarnitine (No1) (C81CPT1No1)
   1.4172e-07 prot_P50416 + pmet_C81CPT1 -> CoA + Octenoyl Carnitine  (cytosol)
   Genes: CPT1A

222. Transport of Octenoyl Carnitine into the Extra Cellular Space (C81CRNe)
   Octenoyl Carnitine [cytosol] -> Octenoyl Carnitine [extracellular]

223. Production of Ocetenoylcarnitine (reversible) (arm) (arm_C81CPT1_REV)
   CoA + Octenoyl Carnitine -> pmet_C81CPT1_REV  (cytosol)
   Genes: CPT1A or CPT1C or CPT1B

224. Production of Ocetenoylcarnitine (reversible) (No1) (C81CPT1_REVNo1)
   1.4172e-07 prot_P50416 + pmet_C81CPT1_REV -> L-carnitine + Octenoyl Coenzyme A  (cytosol)
   Genes: CPT1A

225. Production of Suberylcarnitine (arm) (arm_C8DCc)
   L-carnitine + Suberyl Coenzyme A -> pmet_C8DCc  (cytosol)
   Genes: CPT1A or CPT1C or CPT1B

226. Production of Suberylcarnitine (No1) (C8DCcNo1)
   1.4172e-07 prot_P50416 + pmet_C8DCc -> CoA + Suberyl Carnitine  (cytosol)
   Genes: CPT1A

227. Transport of Suberyl Carnitine into the Extra Cellular Space (C8DCe)
   Suberyl Carnitine [cytosol] -> Suberyl Carnitine [extracellular]

228. Transport of Suberyl Carnitine into Cytosol (reversible) (SUBERCACT_REV)
   Suberyl Carnitine [cytosol] -> Suberyl Carnitine [peroxisome]
   Genes: SLC25A20

229. Transport of Suberyl Carnitine into Cytosol (SUBERCACT)
   Suberyl Carnitine [peroxisome] -> Suberyl Carnitine [cytosol]
   Genes: SLC25A20

230. Production of Suberylcarnitine (reversible) (arm) (arm_C8DCc_REV)
   CoA + Suberyl Carnitine -> pmet_C8DCc_REV  (cytosol)
   Genes: CPT1A or CPT1C or CPT1B

231. Production of Suberylcarnitine (reversible) (No1) (C8DCc_REVNo1)
   1.4172e-07 prot_P50416 + pmet_C8DCc_REV -> L-carnitine + Suberyl Coenzyme A  (cytosol)
   Genes: CPT1A

232. Malonylcoa->Malonylcarnitine (arm) (arm_FAOXC3DC)
   L-carnitine + malonyl-CoA -> pmet_FAOXC3DC  (cytosol)
   Genes: CPT1A or CPT1C or CPT1B

233. Malonylcoa->Malonylcarnitine (No1) (FAOXC3DCNo1)
   0.00010288 prot_P50416 + pmet_FAOXC3DC -> CoA + Malonyl Carnitine  (cytosol)
   Genes: CPT1A

234. Transport of Malonyl Carnitine into Extra Cellular Space (C3DCe)
   Malonyl Carnitine [cytosol] -> Malonyl Carnitine [extracellular]

235. Malonylcoa->Malonylcarnitine (reversible) (arm) (arm_FAOXC3DC_REV)
   CoA + Malonyl Carnitine -> pmet_FAOXC3DC_REV  (cytosol)
   Genes: CPT1A or CPT1C or CPT1B

236. Malonylcoa->Malonylcarnitine (reversible) (No1) (FAOXC3DC_REVNo1)
   1.4172e-07 prot_P50416 + pmet_FAOXC3DC_REV -> L-carnitine + malonyl-CoA  (cytosol)
   Genes: CPT1A

237. Succ->C4Dcc (arm) (arm_FAOXC4C4DCc)
   L-carnitine + succinyl-CoA -> pmet_FAOXC4C4DCc  (cytosol)
   Genes: CPT1A or CPT1C or CPT1B

238. Succ->C4Dcc (No1) (FAOXC4C4DCcNo1)
   0.00042215 prot_P50416 + pmet_FAOXC4C4DCc -> CoA + Succinyl Carnitine  (cytosol)
   Genes: CPT1A

239. Transport of Succinyl Carnitine into the Extra Cellular Space (C4DCe)
   Succinyl Carnitine [cytosol] -> Succinyl Carnitine [extracellular]

240. Transport of Succinyl Carnitine into Cytosol (reversible) (C4DCCACT_REV)
   Succinyl Carnitine [cytosol] -> Succinyl Carnitine [peroxisome]
   Genes: SLC25A20

241. Transport of Succinyl Carnitine into Cytosol (C4DCCACT)
   Succinyl Carnitine [peroxisome] -> Succinyl Carnitine [cytosol]
   Genes: SLC25A20

242. Succ->C4Dcc (reversible) (arm) (arm_FAOXC4C4DCc_REV)
   CoA + Succinyl Carnitine -> pmet_FAOXC4C4DCc_REV  (cytosol)
   Genes: CPT1A or CPT1C or CPT1B

243. Succ->C4Dcc (reversible) (No1) (FAOXC4C4DCc_REVNo1)
   1.4172e-07 prot_P50416 + pmet_FAOXC4C4DCc_REV -> L-carnitine + succinyl-CoA  (cytosol)
   Genes: CPT1A

244. Production of Glutaryl Carnitine (arm) (arm_FAOXC5C5DCc)
   H+ + L-carnitine + glutaryl-CoA -> pmet_FAOXC5C5DCc  (cytosol)
   Genes: CPT1A or CPT1C or CPT1B

245. Production of Glutaryl Carnitine (No1) (FAOXC5C5DCcNo1)
   0.0023742 prot_P50416 + pmet_FAOXC5C5DCc -> CoA + Glutaryl Carnitine  (cytosol)
   Genes: CPT1A

246. Transport of Glutaryl Carnitine into the Extra Cellular Fluid (C5DCe)
   Glutaryl Carnitine [cytosol] -> Glutaryl Carnitine [extracellular]

247. Production of Glutaryl Carnitine (reversible) (arm) (arm_FAOXC5C5DCc_REV)
   CoA + Glutaryl Carnitine -> pmet_FAOXC5C5DCc_REV  (cytosol)
   Genes: CPT1A or CPT1C or CPT1B

248. Production of Glutaryl Carnitine (reversible) (No1) (FAOXC5C5DCc_REVNo1)
   1.4172e-07 prot_P50416 + pmet_FAOXC5C5DCc_REV -> H+ + L-carnitine + glutaryl-CoA  (cytosol)
   Genes: CPT1A

249. Transport of Glutaryl Coenzyme A from Mitochondria into Cytosol (reversible) (GLUTCOAACBP_REV)
   glutaryl-CoA [cytosol] -> glutaryl-CoA [mitochondria]
   Genes: DBI

250. Transport of Glutaryl Coenzyme A from Mitochondria into Cytosol (GLUTCOAACBP)
   glutaryl-CoA [mitochondria] -> glutaryl-CoA [cytosol]
   Genes: DBI

251. Transport of 11-Octadecenoyl Carnitine into the Mitochondrial Matrix (arm) (arm_OCD11COACPT1)
   L-carnitine + 11-Octadecenoyl Coenzyme A -> pmet_OCD11COACPT1  (cytosol)
   Genes: CPT1A or CPT1C or CPT1B

252. Transport of 11-Octadecenoyl Carnitine into the Mitochondrial Matrix (No1) (OCD11COACPT1No1)
   1.4172e-07 prot_P50416 + pmet_OCD11COACPT1 -> CoA + 11-Octadecenoyl Carnitine  (cytosol)
   Genes: CPT1A

253. Transport of 11-Octadecenoyl Carnitine into the Mitochondrial Matrix (OCD11CRNCACT)
   11-Octadecenoyl Carnitine [cytosol] -> 11-Octadecenoyl Carnitine [mitochondria]
   Genes: SLC25A20

254. Transport of 11-Octadecenoyl Carnitine into the Mitochondrial Matrix (reversible) (OCD11CRNCACT_REV)
   11-Octadecenoyl Carnitine [mitochondria] -> 11-Octadecenoyl Carnitine [cytosol]
   Genes: SLC25A20

255. Transport of 11-Octadecenoyl Carnitine into the Mitochondrial Matrix (reversible) (arm) (arm_OCD11COACPT1_REV)
   CoA + 11-Octadecenoyl Carnitine -> pmet_OCD11COACPT1_REV  (cytosol)
   Genes: CPT1A or CPT1C or CPT1B

256. Transport of 11-Octadecenoyl Carnitine into the Mitochondrial Matrix (reversible) (No1) (OCD11COACPT1_REVNo1)
   1.4172e-07 prot_P50416 + pmet_OCD11COACPT1_REV -> L-carnitine + 11-Octadecenoyl Coenzyme A  (cytosol)
   Genes: CPT1A

257. Transport of Octadecenoyl Coenzyme A into Mitochondrial Matrix (arm) (arm_OCTDECCPT1)
   L-carnitine + Octadecenoyl Coenzyme A -> pmet_OCTDECCPT1  (cytosol)
   Genes: CPT1A or CPT1C or CPT1B

258. Transport of Octadecenoyl Coenzyme A into Mitochondrial Matrix (No1) (OCTDECCPT1No1)
   1.4172e-07 prot_P50416 + pmet_OCTDECCPT1 -> CoA + Octadecenoyl Carnitine (Hypothetical, Position Of Double Bond Unknown)  (cytosol)
   Genes: CPT1A

259. Transport of Octadecenoyl Coenzyme A into Mitochondrial Matrix (OCTDECCACT)
   Octadecenoyl Carnitine (Hypothetical, Position Of Double Bond Unknown) [cytosol] -> Octadecenoyl Carnitine (Hypothetical, Position Of Double Bond Unknown) [mitochondria]
   Genes: SLC25A20

260. Transport of Octadecenoyl Coenzyme A into Mitochondrial Matrix (reversible) (OCTDECCACT_REV)
   Octadecenoyl Carnitine (Hypothetical, Position Of Double Bond Unknown) [mitochondria] -> Octadecenoyl Carnitine (Hypothetical, Position Of Double Bond Unknown) [cytosol]
   Genes: SLC25A20

261. Transport of Octadecenoyl Coenzyme A into Mitochondrial Matrix (reversible) (arm) (arm_OCTDECCPT1_REV)
   CoA + Octadecenoyl Carnitine (Hypothetical, Position Of Double Bond Unknown) -> pmet_OCTDECCPT1_REV  (cytosol)
   Genes: CPT1A or CPT1C or CPT1B

262. Transport of Octadecenoyl Coenzyme A into Mitochondrial Matrix (reversible) (No1) (OCTDECCPT1_REVNo1)
   1.4172e-07 prot_P50416 + pmet_OCTDECCPT1_REV -> L-carnitine + Octadecenoyl Coenzyme A  (cytosol)
   Genes: CPT1A

263. Transport of Octadecenoyl Coenzyme A into Mitochondrial Matrix (reversible) (No2) (OCTDECCPT1_REVNo2)
   1.4172e-07 prot_Q8TCG5 + pmet_OCTDECCPT1_REV -> L-carnitine + Octadecenoyl Coenzyme A  (cytosol)
   Genes: CPT1C

264. Transport of Octadecenoyl Coenzyme A into Mitochondrial Matrix (reversible) (No3) (OCTDECCPT1_REVNo3)
   1.4172e-07 prot_Q92523 + pmet_OCTDECCPT1_REV -> L-carnitine + Octadecenoyl Coenzyme A  (cytosol)
   Genes: CPT1B

265. Transport of Octadecenoyl Coenzyme A into Mitochondrial Matrix (No1) (OCTDECCPT2No1)
   CoA [mitochondria] + Octadecenoyl Carnitine (Hypothetical, Position Of Double Bond Unknown) [mitochondria] + 1.4172e-07 prot_P23786 [cytosol] -> L-carnitine [mitochondria] + Octadecenoyl Coenzyme A [mitochondria]
   Genes: CPT2

266. C161 Transport into the Mitochondria (reversible) (No1) (C161CPT22_REVNo1)
   (2E)-hexadecenoyl-CoA [mitochondria] + L-carnitine [mitochondria] + 1.4172e-07 prot_P23786 [cytosol] -> CoA [mitochondria] + hexadecenoylcarnitine(9) [mitochondria]
   Genes: CPT2

267. C161 Transport into the Mitochondria (No1) (C161CPT22No1)
   CoA [mitochondria] + hexadecenoylcarnitine(9) [mitochondria] + 1.4172e-07 prot_P23786 [cytosol] -> (2E)-hexadecenoyl-CoA [mitochondria] + L-carnitine [mitochondria]
   Genes: CPT2

268. Beta Oxidation Fatty Acid (arm) (arm_FAOXC161802m)
   (2E)-hexadecenoyl-CoA + 4 CoA + 3 FAD + 4 H2O + 4 NAD+ -> pmet_FAOXC161802m  (mitochondria)
   Genes: ACADM or ACADS

269. Beta Oxidation Fatty Acid (No1) (FAOXC161802mNo1)
   1.4468e-05 prot_P11310 [cytosol] + pmet_FAOXC161802m [mitochondria] -> 4 acetyl-CoA [mitochondria] + 3 FADH2 [mitochondria] + 4 H+ [mitochondria] + 4 NADH [mitochondria] + octanoyl-CoA [mitochondria]
   Genes: ACADM

270. Acetyl Coenzyme A C-Acyltransferase (reversible) (arm) (arm_RE3006M_REV)
   acetyl-CoA + Cis-6-Dodecenoyl Coenzyme A -> pmet_RE3006M_REV  (mitochondria)
   Genes: HADHA or HADHB or ACAA2

271. Acetyl Coenzyme A C-Acyltransferase (reversible) (No1) (RE3006M_REVNo1)
   4.9017e-08 prot_P40939 [cytosol] + pmet_RE3006M_REV [mitochondria] -> CoA [mitochondria] + 3-Oxo-Cis-8-Tetradecenoyl Coenzyme A [mitochondria]
   Genes: HADHA

272. Acetyl Coenzyme A C-Acyltransferase (arm) (arm_RE3006M)
   CoA + 3-Oxo-Cis-8-Tetradecenoyl Coenzyme A -> pmet_RE3006M  (mitochondria)
   Genes: HADHA or HADHB or ACAA2

273. Acetyl Coenzyme A C-Acyltransferase (No1) (RE3006MNo1)
   4.9017e-08 prot_P40939 [cytosol] + pmet_RE3006M [mitochondria] -> acetyl-CoA [mitochondria] + Cis-6-Dodecenoyl Coenzyme A [mitochondria]
   Genes: HADHA

274. Acyl Coenzyme A Oxidase (No1) (RE3624MNo1)
   O2 [mitochondria] + Cis-6-Dodecenoyl Coenzyme A [mitochondria] + 8.0051e-05 prot_Q15067 [cytosol] -> H2O2 [mitochondria] + trans,cis-lauro-2,6-dienoyl-CoA [mitochondria]
   Genes: ACOX1

275. Acetyl Coenzyme A C-Acyltransferase (No2) (RE3006MNo2)
   1.8769e-05 prot_P55084 [cytosol] + pmet_RE3006M [mitochondria] -> acetyl-CoA [mitochondria] + Cis-6-Dodecenoyl Coenzyme A [mitochondria]
   Genes: HADHB

276. Acetyl Coenzyme A C-Acyltransferase (No3) (RE3006MNo3)
   1.8769e-05 prot_P42765 [cytosol] + pmet_RE3006M [mitochondria] -> acetyl-CoA [mitochondria] + Cis-6-Dodecenoyl Coenzyme A [mitochondria]
   Genes: ACAA2

277. 3-Hydroxyacyl Coenzyme A Dehydrogenase (reversible) (arm) (arm_RE3005M_REV)
   H+ + NADH + 3-Oxo-Cis-8-Tetradecenoyl Coenzyme A -> pmet_RE3005M_REV  (mitochondria)
   Genes: HSD17B10 or EHHADH or HSD17B4 or HADH

278. 3-Hydroxyacyl Coenzyme A Dehydrogenase (reversible) (No1) (RE3005M_REVNo1)
   5.4466e-07 prot_Q99714 [cytosol] + pmet_RE3005M_REV [mitochondria] -> NAD+ [mitochondria] + (3S)-3-Hydroxy-Cis-8-Tetradecenoyl Coenzyme A [mitochondria]
   Genes: HSD17B10

279. 3-Hydroxyacyl Coenzyme A Dehydrogenase (arm) (arm_RE3005M)
   NAD+ + (3S)-3-Hydroxy-Cis-8-Tetradecenoyl Coenzyme A -> pmet_RE3005M  (mitochondria)
   Genes: HSD17B10 or EHHADH or HSD17B4 or HADH

280. 3-Hydroxyacyl Coenzyme A Dehydrogenase (No1) (RE3005MNo1)
   1.5288e-07 prot_Q99714 [cytosol] + pmet_RE3005M [mitochondria] -> H+ [mitochondria] + NADH [mitochondria] + 3-Oxo-Cis-8-Tetradecenoyl Coenzyme A [mitochondria]
   Genes: HSD17B10

281. 3-Hydroxyacyl Coenzyme A Dehydrogenase (No2) (RE3005MNo2)
   1.5288e-07 prot_Q08426 [cytosol] + pmet_RE3005M [mitochondria] -> H+ [mitochondria] + NADH [mitochondria] + 3-Oxo-Cis-8-Tetradecenoyl Coenzyme A [mitochondria]
   Genes: EHHADH

282. 3-Hydroxyacyl Coenzyme A Dehydrogenase (No3) (RE3005MNo3)
   6.6138e-11 prot_P51659 [cytosol] + pmet_RE3005M [mitochondria] -> H+ [mitochondria] + NADH [mitochondria] + 3-Oxo-Cis-8-Tetradecenoyl Coenzyme A [mitochondria]
   Genes: HSD17B4

283. 3-Hydroxyacyl Coenzyme A Dehydrogenase (No4) (RE3005MNo4)
   1.5288e-07 prot_Q16836 [cytosol] + pmet_RE3005M [mitochondria] -> H+ [mitochondria] + NADH [mitochondria] + 3-Oxo-Cis-8-Tetradecenoyl Coenzyme A [mitochondria]
   Genes: HADH

284. Enoyl Coenzyme A Hydratase (reversible) (arm) (arm_RE3004M_REV)
   (3S)-3-Hydroxy-Cis-8-Tetradecenoyl Coenzyme A -> pmet_RE3004M_REV  (mitochondria)
   Genes: HADHA or EHHADH or ECHS1 or HADHB

285. Enoyl Coenzyme A Hydratase (reversible) (No1) (RE3004M_REVNo1)
   4.9017e-08 prot_P40939 [cytosol] + pmet_RE3004M_REV [mitochondria] -> H2O [mitochondria] + Trans-2-Cis-8-Tetradecadienoyl Coenzyme A [mitochondria]
   Genes: HADHA

286. Dodecenoyl Coenzyme A Isomerase (arm) (arm_RE3003M)
   Trans-2-Cis-8-Tetradecadienoyl Coenzyme A -> pmet_RE3003M  (mitochondria)
   Genes: EHHADH or ECI1 or ECI2

287. Dodecenoyl Coenzyme A Isomerase (No1) (RE3003MNo1)
   1.5288e-07 prot_Q08426 [cytosol] + pmet_RE3003M [mitochondria] -> Trans-3-Cis-8-Tetradecadienoyl Coenzyme A [mitochondria]
   Genes: EHHADH

288. 2,4-Dienoyl Coenzyme A Reductase (NADPH) (reversible) (No1) (RE3001M_REVNo1)
   NADP+ [mitochondria] + Trans-3-Cis-8-Tetradecadienoyl Coenzyme A [mitochondria] + 0.00013228 prot_Q16698 [cytosol] -> H+ [mitochondria] + NADPH [mitochondria] + Trans-2-Cis,Cis-4,8-Tetradecatrienoyl Coenzyme A [mitochondria]
   Genes: DECR1

289. 2,4-Dienoyl Coenzyme A Reductase (NADPH) (No1) (RE3001MNo1)
   H+ [mitochondria] + NADPH [mitochondria] + Trans-2-Cis,Cis-4,8-Tetradecatrienoyl Coenzyme A [mitochondria] + 0.00013228 prot_Q16698 [cytosol] -> NADP+ [mitochondria] + Trans-3-Cis-8-Tetradecadienoyl Coenzyme A [mitochondria]
   Genes: DECR1

290. Dodecenoyl Coenzyme A Isomerase (reversible) (arm) (arm_RE3003M_REV)
   Trans-3-Cis-8-Tetradecadienoyl Coenzyme A -> pmet_RE3003M_REV  (mitochondria)
   Genes: EHHADH or ECI1 or ECI2

291. Dodecenoyl Coenzyme A Isomerase (reversible) (No1) (RE3003M_REVNo1)
   1.5288e-07 prot_Q08426 [cytosol] + pmet_RE3003M_REV [mitochondria] -> Trans-2-Cis-8-Tetradecadienoyl Coenzyme A [mitochondria]
   Genes: EHHADH

292. Enoyl Coenzyme A Hydratase (arm) (arm_RE3004M)
   H2O + Trans-2-Cis-8-Tetradecadienoyl Coenzyme A -> pmet_RE3004M  (mitochondria)
   Genes: HADHA or EHHADH or ECHS1 or HADHB

293. Enoyl Coenzyme A Hydratase (No1) (RE3004MNo1)
   4.9017e-08 prot_P40939 [cytosol] + pmet_RE3004M [mitochondria] -> (3S)-3-Hydroxy-Cis-8-Tetradecenoyl Coenzyme A [mitochondria]
   Genes: HADHA

294. Enoyl Coenzyme A Hydratase (No2) (RE3004MNo2)
   1.5288e-07 prot_Q08426 [cytosol] + pmet_RE3004M [mitochondria] -> (3S)-3-Hydroxy-Cis-8-Tetradecenoyl Coenzyme A [mitochondria]
   Genes: EHHADH

295. Enoyl Coenzyme A Hydratase (No3) (RE3004MNo3)
   4.9017e-08 prot_P30084 [cytosol] + pmet_RE3004M [mitochondria] -> (3S)-3-Hydroxy-Cis-8-Tetradecenoyl Coenzyme A [mitochondria]
   Genes: ECHS1

296. Enoyl Coenzyme A Hydratase (No4) (RE3004MNo4)
   1.8769e-05 prot_P55084 [cytosol] + pmet_RE3004M [mitochondria] -> (3S)-3-Hydroxy-Cis-8-Tetradecenoyl Coenzyme A [mitochondria]
   Genes: HADHB

297. Dodecenoyl Coenzyme A Isomerase (reversible) (No2) (RE3003M_REVNo2)
   5.144e-07 prot_P42126 [cytosol] + pmet_RE3003M_REV [mitochondria] -> Trans-2-Cis-8-Tetradecadienoyl Coenzyme A [mitochondria]
   Genes: ECI1

298. Dodecenoyl Coenzyme A Isomerase (reversible) (No3) (RE3003M_REVNo3)
   5.144e-07 prot_O75521 [cytosol] + pmet_RE3003M_REV [mitochondria] -> Trans-2-Cis-8-Tetradecadienoyl Coenzyme A [mitochondria]
   Genes: ECI2

299. RE3000M (reversible) (No1) (RE3000M_REVNo1)
   Trans-2-Cis,Cis-4,8-Tetradecatrienoyl Coenzyme A [mitochondria] + 5.6805e-08 prot_Q13011 [cytosol] -> (3E,5Z,8Z)-Tetradecatrienoyl Coenzyme A [mitochondria]
   Genes: ECH1

300. RE3000M (No1) (RE3000MNo1)
   (3E,5Z,8Z)-Tetradecatrienoyl Coenzyme A [mitochondria] + 5.6805e-08 prot_Q13011 [cytosol] -> Trans-2-Cis,Cis-4,8-Tetradecatrienoyl Coenzyme A [mitochondria]
   Genes: ECH1

301. Dodecenoyl Coenzyme A Isomerase (reversible) (arm) (arm_RE2999M_REV)
   (3E,5Z,8Z)-Tetradecatrienoyl Coenzyme A -> pmet_RE2999M_REV  (mitochondria)
   Genes: EHHADH or ECI1 or ECI2

302. Dodecenoyl Coenzyme A Isomerase (reversible) (No1) (RE2999M_REVNo1)
   1.5288e-07 prot_Q08426 [cytosol] + pmet_RE2999M_REV [mitochondria] -> trans-2-cis,cis-5,8-tetradecatrienoyl-CoA [mitochondria]
   Genes: EHHADH

303. Dodecenoyl Coenzyme A Isomerase (arm) (arm_RE2999M)
   trans-2-cis,cis-5,8-tetradecatrienoyl-CoA -> pmet_RE2999M  (mitochondria)
   Genes: EHHADH or ECI1 or ECI2

304. Dodecenoyl Coenzyme A Isomerase (No1) (RE2999MNo1)
   1.5288e-07 prot_Q08426 [cytosol] + pmet_RE2999M [mitochondria] -> (3E,5Z,8Z)-Tetradecatrienoyl Coenzyme A [mitochondria]
   Genes: EHHADH

305. Dodecenoyl Coenzyme A Isomerase (No2) (RE2999MNo2)
   5.144e-07 prot_P42126 [cytosol] + pmet_RE2999M [mitochondria] -> (3E,5Z,8Z)-Tetradecatrienoyl Coenzyme A [mitochondria]
   Genes: ECI1

306. Dodecenoyl Coenzyme A Isomerase (No3) (RE2999MNo3)
   5.144e-07 prot_O75521 [cytosol] + pmet_RE2999M [mitochondria] -> (3E,5Z,8Z)-Tetradecatrienoyl Coenzyme A [mitochondria]
   Genes: ECI2

307. Dodecenoyl Coenzyme A Isomerase (reversible) (No2) (RE2999M_REVNo2)
   5.144e-07 prot_P42126 [cytosol] + pmet_RE2999M_REV [mitochondria] -> trans-2-cis,cis-5,8-tetradecatrienoyl-CoA [mitochondria]
   Genes: ECI1

308. Dodecenoyl Coenzyme A Isomerase (reversible) (No3) (RE2999M_REVNo3)
   5.144e-07 prot_O75521 [cytosol] + pmet_RE2999M_REV [mitochondria] -> trans-2-cis,cis-5,8-tetradecatrienoyl-CoA [mitochondria]
   Genes: ECI2

309. Dodecenoyl Coenzyme A Isomerase (No2) (RE3003MNo2)
   5.144e-07 prot_P42126 [cytosol] + pmet_RE3003M [mitochondria] -> Trans-3-Cis-8-Tetradecadienoyl Coenzyme A [mitochondria]
   Genes: ECI1

310. Dodecenoyl Coenzyme A Isomerase (No3) (RE3003MNo3)
   5.144e-07 prot_O75521 [cytosol] + pmet_RE3003M [mitochondria] -> Trans-3-Cis-8-Tetradecadienoyl Coenzyme A [mitochondria]
   Genes: ECI2

311. Enoyl Coenzyme A Hydratase (reversible) (No2) (RE3004M_REVNo2)
   1.5288e-07 prot_Q08426 [cytosol] + pmet_RE3004M_REV [mitochondria] -> H2O [mitochondria] + Trans-2-Cis-8-Tetradecadienoyl Coenzyme A [mitochondria]
   Genes: EHHADH

312. Enoyl Coenzyme A Hydratase (reversible) (No3) (RE3004M_REVNo3)
   4.9017e-08 prot_P30084 [cytosol] + pmet_RE3004M_REV [mitochondria] -> H2O [mitochondria] + Trans-2-Cis-8-Tetradecadienoyl Coenzyme A [mitochondria]
   Genes: ECHS1

313. Enoyl Coenzyme A Hydratase (reversible) (No4) (RE3004M_REVNo4)
   1.8769e-05 prot_P55084 [cytosol] + pmet_RE3004M_REV [mitochondria] -> H2O [mitochondria] + Trans-2-Cis-8-Tetradecadienoyl Coenzyme A [mitochondria]
   Genes: HADHB

314. 3-Hydroxyacyl Coenzyme A Dehydrogenase (reversible) (No2) (RE3005M_REVNo2)
   5.4466e-07 prot_Q08426 [cytosol] + pmet_RE3005M_REV [mitochondria] -> NAD+ [mitochondria] + (3S)-3-Hydroxy-Cis-8-Tetradecenoyl Coenzyme A [mitochondria]
   Genes: EHHADH

315. 3-Hydroxyacyl Coenzyme A Dehydrogenase (reversible) (No3) (RE3005M_REVNo3)
   6.6138e-11 prot_P51659 [cytosol] + pmet_RE3005M_REV [mitochondria] -> NAD+ [mitochondria] + (3S)-3-Hydroxy-Cis-8-Tetradecenoyl Coenzyme A [mitochondria]
   Genes: HSD17B4

316. 3-Hydroxyacyl Coenzyme A Dehydrogenase (reversible) (No4) (RE3005M_REVNo4)
   5.4466e-07 prot_Q16836 [cytosol] + pmet_RE3005M_REV [mitochondria] -> NAD+ [mitochondria] + (3S)-3-Hydroxy-Cis-8-Tetradecenoyl Coenzyme A [mitochondria]
   Genes: HADH

317. Acetyl Coenzyme A C-Acyltransferase (reversible) (No2) (RE3006M_REVNo2)
   0.00019841 prot_P55084 [cytosol] + pmet_RE3006M_REV [mitochondria] -> CoA [mitochondria] + 3-Oxo-Cis-8-Tetradecenoyl Coenzyme A [mitochondria]
   Genes: HADHB

318. Acetyl Coenzyme A C-Acyltransferase (reversible) (No3) (RE3006M_REVNo3)
   0.00019841 prot_P42765 [cytosol] + pmet_RE3006M_REV [mitochondria] -> CoA [mitochondria] + 3-Oxo-Cis-8-Tetradecenoyl Coenzyme A [mitochondria]
   Genes: ACAA2

319. Beta Oxidation of Med/Long Chain Fatty Acid (arm) (arm_FAOXC80)
   3 CoA + 3 FAD + 3 H2O + 3 NAD+ + octanoyl-CoA -> pmet_FAOXC80  (mitochondria)
   Genes: ACADM or ACADS

320. Beta Oxidation of Med/Long Chain Fatty Acid (No1) (FAOXC80No1)
   1.4468e-05 prot_P11310 [cytosol] + pmet_FAOXC80 [mitochondria] -> 4 acetyl-CoA [mitochondria] + 3 FADH2 [mitochondria] + 3 H+ [mitochondria] + 3 NADH [mitochondria]
   Genes: ACADM

321. Beta Oxidation of Med/Long Chain Fatty Acid (No2) (FAOXC80No2)
   0.0027778 prot_P16219 [cytosol] + pmet_FAOXC80 [mitochondria] -> 4 acetyl-CoA [mitochondria] + 3 FADH2 [mitochondria] + 3 H+ [mitochondria] + 3 NADH [mitochondria]
   Genes: ACADS

322. Trans-Oct-2-Enoyl Coenzyme A Reductase (arm) (arm_r0633)
   NADP+ + octanoyl-CoA -> pmet_r0633  (mitochondria)
   Genes: PECR or MECR

323. Trans-Oct-2-Enoyl Coenzyme A Reductase (No1) (r0633No1)
   2.9301e-06 prot_Q9BY49 [cytosol] + pmet_r0633 [mitochondria] -> (2E)-octenoyl-CoA [mitochondria] + H+ [mitochondria] + NADPH [mitochondria]
   Genes: PECR

324. Trans-Oct-2-Enoyl Coenzyme A Reductase (reversible) (arm) (arm_r0633_REV)
   (2E)-octenoyl-CoA + H+ + NADPH -> pmet_r0633_REV  (mitochondria)
   Genes: PECR or MECR

325. Trans-Oct-2-Enoyl Coenzyme A Reductase (reversible) (No1) (r0633_REVNo1)
   0.0016244 prot_Q9BY49 [cytosol] + pmet_r0633_REV [mitochondria] -> NADP+ [mitochondria] + octanoyl-CoA [mitochondria]
   Genes: PECR

326. Acyl-CoA Oxidase (arm) (arm_r1448)
   octanoyl-CoA + ubiquinone -> pmet_r1448  (mitochondria)
   Genes: ACOX3 or ACOX1

327. Acyl-CoA Oxidase (No1) (r1448No1)
   8.0051e-05 prot_O15254 [cytosol] + pmet_r1448 [mitochondria] -> (2E)-octenoyl-CoA [mitochondria] + ubiquinol [mitochondria]
   Genes: ACOX3

328. Acyl-CoA Oxidase (No2) (r1448No2)
   8.0051e-05 prot_Q15067 [cytosol] + pmet_r1448 [mitochondria] -> (2E)-octenoyl-CoA [mitochondria] + ubiquinol [mitochondria]
   Genes: ACOX1

329. Fatty Acid Beta Oxidation (C8->C6), Mitochondrial (No1) (FAOXC8C6mNo1)
   CoA [mitochondria] + FAD [mitochondria] + H2O [mitochondria] + NAD+ [mitochondria] + octanoyl-CoA [mitochondria] + 1.5288e-07 prot_P11310 [cytosol] + 1.5288e-07 prot_P30084 [cytosol] + 1.5288e-07 prot_Q16836 [cytosol] + 1.5288e-07 prot_P42765 [cytosol] -> acetyl-CoA [mitochondria] + FADH2 [mitochondria] + H+ [mitochondria] + hexanoyl-CoA [mitochondria] + NADH [mitochondria]
   Genes: ACADM and ECHS1 and HADH and ACAA2

330. Acyl-Coenzyme A Hydrolase, Mitochondrial (HXCOAm)
   H2O + hexanoyl-CoA -> CoA + H+ + Hexanoate (N-C6:0)  (mitochondria)

331. Acyl-CoA Oxidase (arm) (arm_r1450)
   hexanoyl-CoA + ubiquinone -> pmet_r1450  (mitochondria)
   Genes: ACOX3 or ACOX1

332. Acyl-CoA Oxidase (No1) (r1450No1)
   0.0031211 prot_O15254 [cytosol] + pmet_r1450 [mitochondria] -> (2E)-hexenoyl-CoA [mitochondria] + ubiquinol [mitochondria]
   Genes: ACOX3

333. Trans-Hex-2-Enoyl Coenzyme A Reductase (arm) (arm_r0791)
   (2E)-hexenoyl-CoA + H+ + NADPH -> pmet_r0791  (mitochondria)
   Genes: PECR or MECR

334. Trans-Hex-2-Enoyl Coenzyme A Reductase (No1) (r0791No1)
   0.0016244 prot_Q9BY49 [cytosol] + pmet_r0791 [mitochondria] -> hexanoyl-CoA [mitochondria] + NADP+ [mitochondria]
   Genes: PECR

335. Fatty Acid Beta Oxidation (C6->C4), Mitochondrial (No1) (FAOXC6C4mNo1)
   CoA [mitochondria] + FAD [mitochondria] + H2O [mitochondria] + hexanoyl-CoA [mitochondria] + NAD+ [mitochondria] + 1.5288e-07 prot_P11310 [cytosol] + 1.5288e-07 prot_P30084 [cytosol] + 1.5288e-07 prot_Q16836 [cytosol] + 1.5288e-07 prot_P42765 [cytosol] -> acetyl-CoA [mitochondria] + butyryl-CoA [mitochondria] + FADH2 [mitochondria] + H+ [mitochondria] + NADH [mitochondria]
   Genes: ACADM and ECHS1 and HADH and ACAA2

336. Fatty Acid Beta Oxidation (C4->C2), Mitochondrial (No1) (FAOXC4C2mNo1)
   butyryl-CoA [mitochondria] + CoA [mitochondria] + FAD [mitochondria] + H2O [mitochondria] + NAD+ [mitochondria] + 1.5288e-07 prot_P16219 [cytosol] + 1.5288e-07 prot_P30084 [cytosol] + 1.5288e-07 prot_Q16836 [cytosol] + 1.5288e-07 prot_P42765 [cytosol] -> 2 acetyl-CoA [mitochondria] + FADH2 [mitochondria] + H+ [mitochondria] + NADH [mitochondria]
   Genes: ACADS and ECHS1 and HADH and ACAA2

337. Trans-Hex-2-Enoyl Coenzyme A Reductase (reversible) (arm) (arm_r0791_REV)
   hexanoyl-CoA + NADP+ -> pmet_r0791_REV  (mitochondria)
   Genes: PECR or MECR

338. Trans-Hex-2-Enoyl Coenzyme A Reductase (reversible) (No1) (r0791_REVNo1)
   2.9301e-06 prot_Q9BY49 [cytosol] + pmet_r0791_REV [mitochondria] -> (2E)-hexenoyl-CoA [mitochondria] + H+ [mitochondria] + NADPH [mitochondria]
   Genes: PECR

339. Fatty Acid Beta Oxidation (C6:1->C4:0), Mitochondrial (No1) (FAOXC61C4mNo1)
   (2E)-hexenoyl-CoA [mitochondria] + CoA [mitochondria] + H2O [mitochondria] + NAD+ [mitochondria] + 1.5288e-07 prot_P30084 [cytosol] + 1.5288e-07 prot_Q16836 [cytosol] + 1.5288e-07 prot_P42765 [cytosol] -> acetyl-CoA [mitochondria] + butyryl-CoA [mitochondria] + H+ [mitochondria] + NADH [mitochondria]
   Genes: ECHS1 and HADH and ACAA2

340. Trans-Hex-2-Enoyl Coenzyme A Reductase (reversible) (No2) (r0791_REVNo2)
   2.9301e-06 prot_Q9BV79 [cytosol] + pmet_r0791_REV [mitochondria] -> (2E)-hexenoyl-CoA [mitochondria] + H+ [mitochondria] + NADPH [mitochondria]
   Genes: MECR

341. Trans-Hex-2-Enoyl Coenzyme A Reductase (No2) (r0791No2)
   0.0016244 prot_Q9BV79 [cytosol] + pmet_r0791 [mitochondria] -> hexanoyl-CoA [mitochondria] + NADP+ [mitochondria]
   Genes: MECR

342. Acyl-CoA Oxidase (No2) (r1450No2)
   0.0031211 prot_Q15067 [cytosol] + pmet_r1450 [mitochondria] -> (2E)-hexenoyl-CoA [mitochondria] + ubiquinol [mitochondria]
   Genes: ACOX1

343. Trans-Oct-2-Enoyl Coenzyme A Reductase (reversible) (No2) (r0633_REVNo2)
   0.0016244 prot_Q9BV79 [cytosol] + pmet_r0633_REV [mitochondria] -> NADP+ [mitochondria] + octanoyl-CoA [mitochondria]
   Genes: MECR

344. Trans-Oct-2-Enoyl Coenzyme A Reductase (No2) (r0633No2)
   2.9301e-06 prot_Q9BV79 [cytosol] + pmet_r0633 [mitochondria] -> (2E)-octenoyl-CoA [mitochondria] + H+ [mitochondria] + NADPH [mitochondria]
   Genes: MECR

345. Beta Oxidation Fatty Acid (No2) (FAOXC161802mNo2)
   6.825e-06 prot_P16219 [cytosol] + pmet_FAOXC161802m [mitochondria] -> 4 acetyl-CoA [mitochondria] + 3 FADH2 [mitochondria] + 4 H+ [mitochondria] + 4 NADH [mitochondria] + octanoyl-CoA [mitochondria]
   Genes: ACADS

346. Trans-Hexadec-2-Enoyl Coenzyme A Reductase (reversible) (arm) (arm_r0309_REV)
   (2E)-hexadecenoyl-CoA + H+ + NADPH -> pmet_r0309_REV  (mitochondria)
   Genes: PECR or MECR

347. Trans-Hexadec-2-Enoyl Coenzyme A Reductase (reversible) (No1) (r0309_REVNo1)
   0.0016244 prot_Q9BY49 [cytosol] + pmet_r0309_REV [mitochondria] -> NADP+ [mitochondria] + palmitoyl-CoA [mitochondria]
   Genes: PECR

348. Beta Oxidation of Long Chain Fatty Acid (arm) (arm_FAOXC160)
   7 CoA + 7 FAD + 7 H2O + 7 NAD+ + palmitoyl-CoA -> pmet_FAOXC160  (mitochondria)
   Genes: ACADM or ACADS

349. Beta Oxidation of Long Chain Fatty Acid (No1) (FAOXC160No1)
   1.4468e-05 prot_P11310 [cytosol] + pmet_FAOXC160 [mitochondria] -> 8 acetyl-CoA [mitochondria] + 7 FADH2 [mitochondria] + 7 H+ [mitochondria] + 7 NADH [mitochondria]
   Genes: ACADM

350. Beta Oxidation of Long Chain Fatty Acid (No2) (FAOXC160No2)
   6.825e-06 prot_P16219 [cytosol] + pmet_FAOXC160 [mitochondria] -> 8 acetyl-CoA [mitochondria] + 7 FADH2 [mitochondria] + 7 H+ [mitochondria] + 7 NADH [mitochondria]
   Genes: ACADS

351. Beta Oxidation of Long Chain Fatty Acid (arm) (arm_FAOXC16080m)
   4 CoA + 4 FAD + 4 H2O + 4 NAD+ + palmitoyl-CoA -> pmet_FAOXC16080m  (mitochondria)
   Genes: ACADM or ACADS

352. Beta Oxidation of Long Chain Fatty Acid (No1) (FAOXC16080mNo1)
   1.4468e-05 prot_P11310 [cytosol] + pmet_FAOXC16080m [mitochondria] -> 4 acetyl-CoA [mitochondria] + 4 FADH2 [mitochondria] + 4 H+ [mitochondria] + 4 NADH [mitochondria] + octanoyl-CoA [mitochondria]
   Genes: ACADM

353. Beta Oxidation of Long Chain Fatty Acid (No2) (FAOXC16080mNo2)
   6.825e-06 prot_P16219 [cytosol] + pmet_FAOXC16080m [mitochondria] -> 4 acetyl-CoA [mitochondria] + 4 FADH2 [mitochondria] + 4 H+ [mitochondria] + 4 NADH [mitochondria] + octanoyl-CoA [mitochondria]
   Genes: ACADS

354. Trans-Hexadec-2-Enoyl Coenzyme A Reductase (arm) (arm_r0309)
   NADP+ + palmitoyl-CoA -> pmet_r0309  (mitochondria)
   Genes: PECR or MECR

355. Trans-Hexadec-2-Enoyl Coenzyme A Reductase (No1) (r0309No1)
   2.9301e-06 prot_Q9BY49 [cytosol] + pmet_r0309 [mitochondria] -> (2E)-hexadecenoyl-CoA [mitochondria] + H+ [mitochondria] + NADPH [mitochondria]
   Genes: PECR

356. Trans-Hexadec-2-Enoyl Coenzyme A Reductase (No2) (r0309No2)
   2.9301e-06 prot_Q9BV79 [cytosol] + pmet_r0309 [mitochondria] -> (2E)-hexadecenoyl-CoA [mitochondria] + H+ [mitochondria] + NADPH [mitochondria]
   Genes: MECR

357. Palmitoyl Coenzyme A:Oxygen 2-Oxidoreductase (arm) (arm_r0310)
   palmitoyl-CoA + ubiquinone -> pmet_r0310  (mitochondria)
   Genes: ACADVL or ACOX3 or ACADL or ACADM or ACOX1

358. Palmitoyl Coenzyme A:Oxygen 2-Oxidoreductase (No1) (r0310No1)
   0.00012801 prot_P49748 [cytosol] + pmet_r0310 [mitochondria] -> (2E)-hexadecenoyl-CoA [mitochondria] + ubiquinol [mitochondria]
   Genes: ACADVL

359. Palmitoyl Coenzyme A:Oxygen 2-Oxidoreductase (No2) (r0310No2)
   8.0051e-05 prot_O15254 [cytosol] + pmet_r0310 [mitochondria] -> (2E)-hexadecenoyl-CoA [mitochondria] + ubiquinol [mitochondria]
   Genes: ACOX3

360. Palmitoyl Coenzyme A:Oxygen 2-Oxidoreductase (No3) (r0310No3)
   0.00012801 prot_P28330 [cytosol] + pmet_r0310 [mitochondria] -> (2E)-hexadecenoyl-CoA [mitochondria] + ubiquinol [mitochondria]
   Genes: ACADL

361. Palmitoyl Coenzyme A:Oxygen 2-Oxidoreductase (No4) (r0310No4)
   1.4468e-05 prot_P11310 [cytosol] + pmet_r0310 [mitochondria] -> (2E)-hexadecenoyl-CoA [mitochondria] + ubiquinol [mitochondria]
   Genes: ACADM

362. Palmitoyl Coenzyme A:Oxygen 2-Oxidoreductase (No5) (r0310No5)
   8.0051e-05 prot_Q15067 [cytosol] + pmet_r0310 [mitochondria] -> (2E)-hexadecenoyl-CoA [mitochondria] + ubiquinol [mitochondria]
   Genes: ACOX1

363. Fatty Acid Beta Oxidation (C16->C14), Mitochondrial (No1) (FAOXC16C14mNo1)
   CoA [mitochondria] + FAD [mitochondria] + H2O [mitochondria] + NAD+ [mitochondria] + palmitoyl-CoA [mitochondria] + 1.8769e-05 prot_P49748 [cytosol] + 1.8769e-05 prot_P40939 [cytosol] + 1.8769e-05 prot_P55084 [cytosol] -> acetyl-CoA [mitochondria] + FADH2 [mitochondria] + H+ [mitochondria] + myristoyl-CoA [mitochondria] + NADH [mitochondria]
   Genes: ACADVL and HADHA and HADHB

364. Beta Oxidation of Long Chain Fatty Acid (arm) (arm_FAOXC140)
   6 CoA + 6 FAD + 6 H2O + myristoyl-CoA + 6 NAD+ -> pmet_FAOXC140  (mitochondria)
   Genes: ACADM or ACADS

365. Beta Oxidation of Long Chain Fatty Acid (No1) (FAOXC140No1)
   1.4468e-05 prot_P11310 [cytosol] + pmet_FAOXC140 [mitochondria] -> 7 acetyl-CoA [mitochondria] + 6 FADH2 [mitochondria] + 6 H+ [mitochondria] + 6 NADH [mitochondria]
   Genes: ACADM

366. Beta Oxidation of Long Chain Fatty Acid (No2) (FAOXC140No2)
   6.825e-06 prot_P16219 [cytosol] + pmet_FAOXC140 [mitochondria] -> 7 acetyl-CoA [mitochondria] + 6 FADH2 [mitochondria] + 6 H+ [mitochondria] + 6 NADH [mitochondria]
   Genes: ACADS

367. Trans-Tetradec-2-Enoyl Coenzyme A Reductase (arm) (arm_r0652)
   myristoyl-CoA + NADP+ -> pmet_r0652  (mitochondria)
   Genes: PECR or MECR

368. Trans-Tetradec-2-Enoyl Coenzyme A Reductase (No1) (r0652No1)
   2.9301e-06 prot_Q9BY49 [cytosol] + pmet_r0652 [mitochondria] -> (2E)-tetradecenoyl-CoA [mitochondria] + H+ [mitochondria] + NADPH [mitochondria]
   Genes: PECR